# alpha-Linolenic acid metabolism - Diaphorobacter limosus
KEGG pathway dls00592
Organism: Diaphorobacter limosus (Prokaryotes > Bacteria > Betaproteobacteria > Diaphorobacter)
The steps and any description are KEGG's general ones. This genome's genes are matched to them by orthology.
Class: Metabolism > Lipid metabolism

Reactions
3-Oxo-OPC8-CoA => OPC6-CoA. OPC6-CoA + Acetyl-CoA <=> CoA + 3-Oxo-OPC8-CoA (R07891, EC 2.3.1.16). Catalysed by acetyl-CoA acyltransferase: P4826_04865, P4826_09625, P4826_12305, P4826_15890.
3-Oxo-OPC6-CoA => OPC4-CoA. OPC4-CoA + Acetyl-CoA <=> CoA + 3-Oxo-OPC6-CoA (R07895, EC 2.3.1.16). Catalysed by acetyl-CoA acyltransferase: P4826_04865, P4826_09625, P4826_12305, P4826_15890.
3-Oxo-OPC4-CoA => (+)-7-Isojasmonic acid CoA. (+)-7-Isojasmonic acid CoA + Acetyl-CoA <=> CoA + 3-Oxo-OPC4-CoA (R07899, EC 2.3.1.16). Catalysed by acetyl-CoA acyltransferase: P4826_04865, P4826_09625, P4826_12305, P4826_15890.
Phosphatidylcholine => (9Z,12Z,15Z)-Octadecatrienoic acid. Phosphatidylcholine + H2O <=> 1-Acyl-sn-glycero-3-phosphocholine + (9Z,12Z,15Z)-Octadecatrienoic acid (R07859, EC 3.1.1.4). Catalysed by phospholipase A1/A2: P4826_15095.
Phosphatidylcholine => (9Z,12Z,15Z)-Octadecatrienoic acid. Phosphatidylcholine + H2O <=> 2-Acyl-sn-glycero-3-phosphocholine + (9Z,12Z,15Z)-Octadecatrienoic acid (R07860, EC 3.1.1.32). Catalysed by phospholipase A1/A2: P4826_15095.
